Organism: Parerythrobacter jejuensis. Proteins placed by automatic annotation (unreviewed entries).

Sub-pathway: 5-aminolevulinate from glycine
Step 1 of 1: 5-aminolevulinate synthase (EC 2.3.1.37). Genes: hemA (GRI94_09770, A0A845ARU6)
  succinyl-CoA + glycine + H(+) = 5-aminolevulinate + CO2 + CoA [RHEA:12921]

Sub-pathway: coproporphyrinogen-III from 5-aminolevulinate
Step 1 of 4: porphobilinogen synthase (EC 4.2.1.24). Genes: hemB (GRI94_03675, A0A845AKX6)
  2 5-aminolevulinate = porphobilinogen + 2 H2O + H(+) [RHEA:24064]
Step 2 of 4: hydroxymethylbilane synthase (EC 2.5.1.61). Genes: hemC (GRI94_14030, A0A845AV33)
  4 porphobilinogen + H2O = hydroxymethylbilane + 4 NH4(+) [RHEA:13185]
Step 4 of 4: uroporphyrinogen decarboxylase (EC 4.1.1.37). Genes: hemE (GRI94_03820, A0A845B414)
  uroporphyrinogen III + 4 H(+) = coproporphyrinogen III + 4 CO2 [RHEA:19865]

Sub-pathway: protoporphyrinogen-IX from coproporphyrinogen-III (AdoMet route)
Step 1 of 1: coproporphyrinogen dehydrogenase (EC 1.3.98.3). Genes: GRI94_02185 (A0A845AVT2)
  coproporphyrinogen III + 2 S-adenosyl-L-methionine = protoporphyrinogen IX + 2 5'-deoxyadenosine + 2 L-methionine + 2 CO2 [RHEA:15425]

Sub-pathway: protoporphyrin-IX from protoporphyrinogen-IX
Step 1 of 1. Genes: GRI94_03815 (A0A845AWP0)
  protoporphyrinogen IX + 3 A = protoporphyrin IX + 3 AH2 [RHEA:62000]

Pathway: protoporphyrin-IX biosynthesis (porphyrin-containing compound metabolism) in Parerythrobacter jejuensis.
